L-valine degradation in Vibrio sinensis

Class: Amino-acid degradation. Proteins placed by automatic annotation (unreviewed entries).

Member: 3-hydroxyisobutyrate dehydrogenase (EC 1.1.1.31). Genes: mmsB (DZ860_02655, A0A3A6QT93)
  3-hydroxy-2-methylpropanoate + NAD(+) = 2-methyl-3-oxopropanoate + NADH + H(+) [RHEA:17681]
